ent-kaurene biosynthesis I

Organism: Carica papaya
Source: PapayaCyc enzyme list, placed on PMN pathways by enzyme name (computationally predicted pathway/genome database)

Reaction steps:
1. geranylgeranyl diphosphate => (-)-ent-copalyl diphosphate (EC 5.5.1.13; 5.5.1.13-RXN)
   enzyme: ent-copalyl diphosphate synthase, encoded by EVM.TU.SUPERCONTIG_52.43
2. (-)-ent-copalyl diphosphate => diphosphate + ent-kaurene (EC 4.2.3.19; 4.2.3.19-RXN)
   enzyme: ent-kaurene synthase, encoded by EVM.TU.SUPERCONTIG_32.88, EVM.TU.SUPERCONTIG_32.89

Genes (3): EVM.TU.SUPERCONTIG_52.43, EVM.TU.SUPERCONTIG_32.88, EVM.TU.SUPERCONTIG_32.89

Identifier: PWY-5032
Pathway class: Gibberellin and Gibberellin Precursor Biosynthesis
Part of: superpathway of gibberellin GA12 biosynthesis
Linked pathways: ent-kaurene -> GA12 biosynthesis
Evidence in the reference record: experimental

Summary (from the reference record of this pathway):
General information: The biosynthesis of ent-kaurene represents the first committed step in the biosynthesis of gibberellins in the terpenoid biosynthesis. As diterpenoids, gibberellins are synthesized from the geranylgeranyl diphosphate (GGPP), which is also an essential precursor in the biosynthesis of several isoprenoids necessary for plant growth and development such as carotenoids, prenyl quinines, chlorophylls and formation of geranygeranylated proteins. GGPP synthase catalyzes the condensation of IPP (originating, in plants, from the plastidic methylerythritol phosphate pathway I) with an allylic prenyl diphosphate FPP to give GGPP. Cyclization of the linear GGPP to the tetracyclic ent-kaurene occurs in two steps; first GGPP is converted to the bicyclic compound ent-copalyl diphosphate by an enzyme called copalyl diphosphate synthase (CPS) which is then converted to ent-kaurene by an ent-kaurene synthase (KS). In Arabidopsis, these enzymes have been shown to be localized in plastids. In the fungi Gibberella fujikuroi and Phaeosphaeria spp. CPS and KS activities reside in the same protein, albeit in separate catalytic sites [PMID 9268298, 10644675, 10803977]. In plants, however, both activities are carried by two separate enzymes. In Arabidopsis CPS transcripts are present in much lower quantities than those of KS transcripts, indicating that CPS may act as a bottle-neck regulator functioning as a branch point in terpenoid biosynthesis, and committing to the synthesis of ent-kaurenoids and GAs.
